Dimethylallyl diphosphate biosynthesis in Alteromonas confluentis

Class: Isoprenoid biosynthesis. Proteins placed by automatic annotation (unreviewed entries).

Sub-pathway: dimethylallyl diphosphate from (2E)-4-hydroxy-3-methylbutenyl diphosphate
Step 1 of 1: 4-hydroxy-3-methylbut-2-enyl diphosphate reductase (EC 1.17.7.4). Genes: ispH (BFC18_17495, A0A1E7Z7J5)
  dimethylallyl diphosphate + 2 oxidized [2Fe-2S]-[ferredoxin] + H2O = (2E)-4-hydroxy-3-methylbut-2-enyl diphosphate + 2 reduced [2Fe-2S]-[ferredoxin] + 2 H(+) [RHEA:24825]
  isopentenyl diphosphate + 2 oxidized [2Fe-2S]-[ferredoxin] + H2O = (2E)-4-hydroxy-3-methylbut-2-enyl diphosphate + 2 reduced [2Fe-2S]-[ferredoxin] + 2 H(+) [RHEA:24488]
